Organism: Pseudochrobactrum saccharolyticum. Proteins placed by automatic annotation (unreviewed entries).

Sub-pathway: sn-glycerol 3-phosphate from glycerol
Step 1 of 1: glycerol kinase (EC 2.7.1.30). Genes: glpK (HNQ68_000744, A0A7W8AGY0)
  glycerol + ATP = sn-glycerol 3-phosphate + ADP + H(+) [RHEA:21644]

Pathway: glycerol degradation via glycerol kinase pathway (polyol metabolism) in Pseudochrobactrum saccharolyticum.
